Transport, Outer Membrane in Salinivirga cyanobacteriivorans L21 Spi D4
Subsystem of EMBL GEMs Salinivirga cyanobacteriivorans L21 Spi D4, a genome-scale metabolic model of Salinivirga cyanobacteriivorans L21 Spi D4. It holds 19 reactions and 4 genes.
The model file names no subsystems; reactions are grouped by the subsystem or pathway that their identifiers have in BiGG, VMH, KEGG or MetaCyc, so a group may be only a fragment of its pathway.

1. 2-oxobutanoate transport via diffusion (extracellular to periplasm) (2OBUTtex)
   2-Oxobutanoate [extracellular space] ⇌ 2-Oxobutanoate [periplasm]
   Genes: WP_057952108.1 or WP_081421582.1

2. 4-hydroxybenzaldehyde transport via diffusion (extracellular to periplasm) (4HBALDtex)
   4-Hydroxybenzaldehyde [extracellular space] ⇌ 4-Hydroxybenzaldehyde [periplasm]
   Genes: WP_057952108.1 or WP_081421582.1

3. Arsenate transporter (extracellular to periplasm) (ASO4tex)
   Arsenate [extracellular space] ⇌ Arsenate [periplasm]
   Genes: WP_057952108.1 or WP_081421582.1

4. Deoxyadenosine transport via diffusion (extracellular to periplasm) (DADNtex)
   Deoxyadenosine [extracellular space] ⇌ Deoxyadenosine [periplasm]

5. Deoxycytidine transport via diffusion (extracellular to periplasm) (DCYTtex)
   Deoxycytidine [extracellular space] ⇌ Deoxycytidine [periplasm]

6. Fatty acid (dodecanoate) transport via facilitated irreversible diffusion (extracellular to periplasm) (DDCAtexi)
   Dodecanoate (n-C12:0) [extracellular space] → Dodecanoate (n-C12:0) [periplasm]
   Genes: WP_057952106.1

7. Deoxyuridine transport via diffusion (extracellular to periplasm) (DURItex)
   Deoxyuridine [extracellular space] ⇌ Deoxyuridine [periplasm]

8. Fe-enterobactin transport via ton system (extracellular) (FEENTERtonex)
   Fe-enterobactin [extracellular space] + H+ [periplasm] → H+ [cytosol] + Fe-enterobactin [periplasm]

9. Guanine transport via diffusion (extracellular to periplasm) (GUAtex)
   Guanine [extracellular space] ⇌ Guanine [periplasm]
   Genes: WP_057952108.1 or WP_081421582.1

10. Hexadecanoate transport via facilitated irreversible diffusion (extracellular to periplasm) (HDCAtexi)
   Hexadecanoate (n-C16:0) [extracellular space] → Hexadecanoate (n-C16:0) [periplasm]
   Genes: WP_057952106.1

11. Hexadecenoate transport via facilitated irreversible diffusion (extracellular to periplasm) (HDCEAtexi)
   Hexadecenoate (n-C16:1) [extracellular space] → Hexadecenoate (n-C16:1) [periplasm]
   Genes: WP_057952106.1

12. 4-hydroxyphenylacetate transport via diffusion (extracellular to periplasm) (HPAtex)
   4-Hydroxyphenylacetate [extracellular space] ⇌ 4-Hydroxyphenylacetate [periplasm]
   Genes: WP_057954291.1

13. KDO(2)-lipid IV A transport via vector (periplasm to extracellular) (K2L4Atex)
   KDO(2)-lipid IV(A) [periplasm] → KDO(2)-lipid IV(A) [extracellular space]

14. Octadecanoate transport via facilitated irreversible diffusion (extracellular to periplasm) (OCDCAtexi)
   Octadecanoate (n-C18:0) [extracellular space] → Octadecanoate (n-C18:0) [periplasm]
   Genes: WP_057952106.1

15. Octadecenoate (n-C18:1) transport via facilitated irreversible diffusion (extracellular to periplasm) (OCDCEAtexi)
   Octadecenoate (n-C18:1) [extracellular space] → Octadecenoate (n-C18:1) [periplasm]
   Genes: WP_057952106.1

16. Salmochelin S4 Fe III transport via ton system extracellular (SALCHS4FEtonex)
   H+ [periplasm] + Salmochelin-S4-Fe-III [extracellular space] → H+ [cytosol] + Salmochelin-S4-Fe-III [periplasm]

17. Toluene  outer membrane porin transport (TOLtex)
   Toluene [extracellular space] ⇌ Toluene [periplasm]
   Genes: WP_057952108.1 or WP_081421582.1

18. Tetradecanoate transport via facilitated irreversible diffusion (extracellular to periplasm) (TTDCAtexi)
   Tetradecanoate (n-C14:0) [extracellular space] → Tetradecanoate (n-C14:0) [periplasm]
   Genes: WP_057952106.1

19. Tetradecenoate transport via facilitated irreversible diffusion (extracellular to periplasm) (TTDCEAtexi)
   Tetradecenoate (n-C14:1) [extracellular space] → Tetradecenoate (n-C14:1) [periplasm]
   Genes: WP_057952106.1

Genes: WP_057952108.1, WP_081421582.1, WP_057952106.1, WP_057954291.1